Valine, leucine, and isoleucine metabolism in Desulfotignum balticum DSM 7044
Subsystem of EMBL GEMs Desulfotignum balticum DSM 7044, a genome-scale metabolic model of Desulfotignum balticum DSM 7044. It holds 17 reactions and 17 genes.
The model file names no subsystems; reactions are grouped by the subsystem or pathway that their identifiers have in BiGG, VMH, KEGG or MetaCyc, so a group may be only a fragment of its pathway.

1. 3-hydroxyisobutyryl-CoA hydrolase (3HBCOAHL), EC 3.1.2.4
   H2O + (S)-3-Hydroxyisobutyryl-CoA → CoA + H+ + 3-Hydroxy-2-methylpropanoate  (cytosol)

2. 2-aceto-2-hydroxybutanoate synthase (ACHBS), EC 2.2.1.6
   2-Oxobutanoate + H+ + Pyruvate → (S)-2-Aceto-2-hydroxybutanoate + CO2  (cytosol)
   Genes: (WP_006964937.1 and WP_024334857.1) or (WP_006964937.1 and WP_051147803.1) or (WP_024333723.1 and WP_024334857.1) or (WP_024334126.1 and WP_024334857.1)

3. Ketol-acid reductoisomerase (2-Acetolactate) (KARA2), EC 1.1.1.86
   (S)-2-Aceto-2-hydroxybutanoate + H+ + NADPH ⇌ (R)-2,3-Dihydroxy-3-methylpentanoate + NADP+  (cytosol)
   Genes: WP_024333801.1

4. Dihydroxy-acid dehydratase (2,3-dihydroxy-3-methylpentanoate) (DHAD2), EC 4.2.1.9
   (R)-2,3-Dihydroxy-3-methylpentanoate → (S)-3-Methyl-2-oxopentanoate + H2O  (cytosol)
   Genes: WP_024334856.1

5. Isoleucine transaminase (ILETA), EC 2.6.1.42
   2-Oxoglutarate + L-Isoleucine ⇌ (S)-3-Methyl-2-oxopentanoate + L-Glutamate  (cytosol)
   Genes: WP_006966030.1 or WP_024333967.1 or WP_024334454.1

6. Leucine transaminase (LEUTA), EC 2.6.1.67
   2-Oxoglutarate + L-Leucine ⇌ 4-Methyl-2-oxopentanoate + L-Glutamate  (cytosol)
   Genes: WP_006966030.1 or WP_024334454.1

7. Leucine transaminase (irreversible) (LEUTAi), EC 2.6.1.67
   4-Methyl-2-oxopentanoate + L-Glutamate → 2-Oxoglutarate + L-Leucine  (cytosol)
   Genes: WP_024333967.1

8. Valine transaminase (VALTA), EC 2.6.1.6
   2-Oxoglutarate + L-Valine ⇌ 3-Methyl-2-oxobutanoate + L-Glutamate  (cytosol)
   Genes: WP_006966030.1 or WP_024333967.1 or WP_024334454.1

9. 2-isopropylmalate synthase (IPPS), EC 2.3.3.13
   3-Methyl-2-oxobutanoate + Acetyl-CoA + H2O → 3-Carboxy-3-hydroxy-4-methylpentanoate + CoA + H+  (cytosol)
   Genes: WP_024333586.1 or WP_024334858.1 or WP_024334859.1

10. 2-isopropylmalate hydratase (IPPMIb), EC 4.2.1.33
   2-Isopropylmaleate + H2O ⇌ 3-Carboxy-3-hydroxy-4-methylpentanoate  (cytosol)
   Genes: WP_024336351.1 and WP_024336352.1

11. Acetolactate synthase (ACLS), EC 2.2.1.6
   H+ + 2 Pyruvate → (S)-2-Acetolactate + CO2  (cytosol)
   Genes: (WP_006964937.1 and WP_024334857.1) or (WP_006964937.1 and WP_051147803.1) or (WP_024333723.1 and WP_024334857.1) or (WP_024334126.1 and WP_024334857.1)

12. Ketol-acid reductoisomerase (2,3-dihydroxy-3-methylbutanoate) (KARA1), EC 1.1.1.86
   (R)-2,3-Dihydroxy-3-methylbutanoate + NADP+ ⇌ (S)-2-Acetolactate + H+ + NADPH  (cytosol)
   Genes: WP_024333801.1

13. Acyl CoA dehydrogenase  isobutyryl CoA (ACOADH2), EC 1.3.99.2
   O2 + 2 Isobutyryl-CoA → 2 H2O + 2 2-Methylprop-2-enoyl-CoA  (cytosol)
   Genes: WP_024333934.1

14. Dihydroxy-acid dehydratase (2,3-dihydroxy-3-methylbutanoate) (DHAD1), EC 4.2.1.9
   (R)-2,3-Dihydroxy-3-methylbutanoate → 3-Methyl-2-oxobutanoate + H2O  (cytosol)
   Genes: WP_024334856.1

15. 3-isopropylmalate dehydrogenase (IPMD), EC 1.1.1.85
   3-Carboxy-2-hydroxy-4-methylpentanoate + NAD+ → 3-Carboxy-4-methyl-2-oxopentanoate + H+ + NADH  (cytosol)
   Genes: WP_024335620.1

16. 2-Oxo-4-methyl-3-carboxypentanoate decarboxylation (OMCDC), EC 1.1.1.85
   3-Carboxy-4-methyl-2-oxopentanoate + H+ → 4-Methyl-2-oxopentanoate + CO2  (cytosol)
   Genes: WP_024335620.1 (can also be spontaneous)

17. 3-isopropylmalate dehydratase (IPPMIa), EC 4.2.1.33
   3-Carboxy-2-hydroxy-4-methylpentanoate ⇌ 2-Isopropylmaleate + H2O  (cytosol)
   Genes: WP_024336351.1 and WP_024336352.1

Genes: WP_006964937.1, WP_024334857.1, WP_051147803.1, WP_024333723.1, WP_024334126.1, WP_024333934.1, WP_024334856.1, WP_006966030.1, WP_024333967.1, WP_024334454.1, WP_024335620.1, WP_024336351.1, WP_024336352.1, WP_024333586.1, WP_024334858.1, WP_024334859.1, WP_024333801.1